Peptidoglycan biosynthesis - Marinitoga piezophila
KEGG pathway mpz00550
Organism: Marinitoga piezophila (Prokaryotes > Bacteria > Thermotogota > Marinitoga)
Derived from the reference map by orthology, which does not show that the pathway is active here.
Class: Metabolism > Glycan biosynthesis and metabolism

Reactions:
  UDP-N-acetyl-alpha-D-glucosamine => UDP-N-acetyl-3-(1-carboxyvinyl)-D-glucosamine. Phosphoenolpyruvate + UDP-N-acetyl-alpha-D-glucosamine <=> UDP-N-acetyl-3-(1-carboxyvinyl)-D-glucosamine + Orthophosphate (R00660, EC 2.5.1.7). Catalysed by UDP-N-acetylglucosamine 1-carboxyvinyltransferase: Marpi_0036.
  UDP-N-acetyl-3-(1-carboxyvinyl)-D-glucosamine => UDP-N-acetylmuramate. UDP-N-acetylmuramate + NAD+ <=> UDP-N-acetyl-3-(1-carboxyvinyl)-D-glucosamine + NADH + H+ (R03191, EC 1.3.1.98). Catalysed by UDP-N-acetylmuramate dehydrogenase: Marpi_0351.
  UDP-N-acetylmuramate => UDP-N-acetylmuramoyl-L-alanine. ATP + UDP-N-acetylmuramate + L-Alanine <=> ADP + Orthophosphate + UDP-N-acetylmuramoyl-L-alanine (R03193, EC 6.3.2.8). Catalysed by UDP-N-acetylmuramate--alanine ligase: Marpi_1134.
  UDP-N-acetylmuramoyl-L-alanine => UDP-N-acetylmuramoyl-L-alanyl-D-glutamate. ATP + UDP-N-acetylmuramoyl-L-alanine + D-Glutamate <=> ADP + Orthophosphate + UDP-N-acetylmuramoyl-L-alanyl-D-glutamate (R02783, EC 6.3.2.9). Catalysed by UDP-N-acetylmuramoylalanine--D-glutamate ligase: Marpi_1137.
  UDP-N-acetylmuramoyl-L-alanyl-gamma-D-glutamyl-L-lysine + D-Alanyl-D-alanine => UDPMurNAc(oyl-L-Ala-D-gamma-Glu-L-Lys-D-Ala-D-Ala). ATP + UDP-N-acetylmuramoyl-L-alanyl-gamma-D-glutamyl-L-lysine + D-Alanyl-D-alanine <=> ADP + Orthophosphate + UDPMurNAc(oyl-L-Ala-D-gamma-Glu-L-Lys-D-Ala-D-Ala) (R04573, EC 6.3.2.10). Catalysed by UDP-N-acetylmuramoyl-tripeptide--D-alanyl-D-alanine ligase: Marpi_1210.
  UDPMurNAc(oyl-L-Ala-D-gamma-Glu-L-Lys-D-Ala-D-Ala) + di-trans,poly-cis-Undecaprenyl phosphate => MurAc(oyl-L-Ala-D-gamma-Glu-L-Lys-D-Ala-D-Ala)-diphospho-undecaprenol. UDPMurNAc(oyl-L-Ala-D-gamma-Glu-L-Lys-D-Ala-D-Ala) + di-trans,poly-cis-Undecaprenyl phosphate <=> UMP + MurAc(oyl-L-Ala-D-gamma-Glu-L-Lys-D-Ala-D-Ala)-diphospho-undecaprenol (R05629, EC 2.7.8.13). Catalysed by phospho-N-acetylmuramoyl-pentapeptide-transferase: Marpi_1211.
  MurAc(oyl-L-Ala-D-gamma-Glu-L-Lys-D-Ala-D-Ala)-diphospho-undecaprenol => Undecaprenyl-diphospho-N-acetylmuramoyl-(N-acetylglucosamine)-L-alanyl-gamma-D-glutamyl-L-lysyl-D-alanyl-D-alanine. MurAc(oyl-L-Ala-D-gamma-Glu-L-Lys-D-Ala-D-Ala)-diphospho-undecaprenol + UDP-N-acetyl-alpha-D-glucosamine <=> Undecaprenyl-diphospho-N-acetylmuramoyl-(N-acetylglucosamine)-L-alanyl-gamma-D-glutamyl-L-lysyl-D-alanyl-D-alanine + UDP (R05662, EC 2.4.1.227). Catalysed by UDP-N-acetylglucosamine--N-acetylmuramyl-(pentapeptide) pyrophosphoryl-undecaprenol N-acetylglucosamine transferase: Marpi_1135.
  UDP-N-acetylmuramoyl-L-alanyl-D-glutamate => UDP-N-acetylmuramoyl-L-alanyl-gamma-D-glutamyl-meso-2,6-diaminopimelate. ATP + UDP-N-acetylmuramoyl-L-alanyl-D-glutamate + meso-2,6-Diaminoheptanedioate <=> ADP + Orthophosphate + UDP-N-acetylmuramoyl-L-alanyl-gamma-D-glutamyl-meso-2,6-diaminopimelate (R02788, EC 6.3.2.13). Catalysed by UDP-N-acetylmuramoyl-L-alanyl-D-glutamate--2,6-diaminopimelate ligase: Marpi_1209.
  UDP-N-acetylmuramoyl-L-alanyl-gamma-D-glutamyl-meso-2,6-diaminopimelate + D-Alanyl-D-alanine => UDP-N-acetylmuramoyl-L-alanyl-D-glutamyl-6-carboxy-L-lysyl-D-alanyl-D-alanine. ATP + UDP-N-acetylmuramoyl-L-alanyl-gamma-D-glutamyl-meso-2,6-diaminopimelate + D-Alanyl-D-alanine <=> ADP + Orthophosphate + UDP-N-acetylmuramoyl-L-alanyl-D-glutamyl-6-carboxy-L-lysyl-D-alanyl-D-alanine (R04617, EC 6.3.2.10). Catalysed by UDP-N-acetylmuramoyl-tripeptide--D-alanyl-D-alanine ligase: Marpi_1210.
  UDP-N-acetylmuramoyl-L-alanyl-D-glutamyl-6-carboxy-L-lysyl-D-alanyl-D-alanine + di-trans,poly-cis-Undecaprenyl phosphate => Undecaprenyl-diphospho-N-acetylmuramoyl-L-alanyl-D-glutamyl-meso-2,6-diaminopimeloyl-D-alanyl-D-alanine. UDP-N-acetylmuramoyl-L-alanyl-D-glutamyl-6-carboxy-L-lysyl-D-alanyl-D-alanine + di-trans,poly-cis-Undecaprenyl phosphate <=> UMP + Undecaprenyl-diphospho-N-acetylmuramoyl-L-alanyl-D-glutamyl-meso-2,6-diaminopimeloyl-D-alanyl-D-alanine (R05630, EC 2.7.8.13). Catalysed by phospho-N-acetylmuramoyl-pentapeptide-transferase: Marpi_1211.
  Undecaprenyl-diphospho-N-acetylmuramoyl-L-alanyl-D-glutamyl-meso-2,6-diaminopimeloyl-D-alanyl-D-alanine => Undecaprenyl-diphospho-N-acetylmuramoyl-(N-acetylglucosamine)-L-alanyl-D-glutamyl-meso-2,6-diaminopimeloyl-D-alanyl-D-alanine. Undecaprenyl-diphospho-N-acetylmuramoyl-L-alanyl-D-glutamyl-meso-2,6-diaminopimeloyl-D-alanyl-D-alanine + UDP-N-acetyl-alpha-D-glucosamine <=> Undecaprenyl-diphospho-N-acetylmuramoyl-(N-acetylglucosamine)-L-alanyl-D-glutamyl-meso-2,6-diaminopimeloyl-D-alanyl-D-alanine + UDP (R05032, EC 2.4.1.227). Catalysed by UDP-N-acetylglucosamine--N-acetylmuramyl-(pentapeptide) pyrophosphoryl-undecaprenol N-acetylglucosamine transferase: Marpi_1135.
  UDP-N-acetyl-3-(1-carboxyvinyl)-D-glucosamine => UDP-N-acetylmuramate. UDP-N-acetylmuramate + NADP+ <=> UDP-N-acetyl-3-(1-carboxyvinyl)-D-glucosamine + NADPH + H+ (R03192, EC 1.3.1.98). Catalysed by UDP-N-acetylmuramate dehydrogenase: Marpi_0351.
  D-Alanine <=> D-Alanyl-D-alanine. ATP + 2 D-Alanine <=> ADP + Orthophosphate + D-Alanyl-D-alanine (R01150, EC 6.3.2.4). Catalysed by D-alanine-D-alanine ligase: Marpi_1062.
  trans,trans-Farnesyl diphosphate => di-trans,poly-cis-Undecaprenyl diphosphate. trans,trans-Farnesyl diphosphate + 8 Isopentenyl diphosphate <=> di-trans,poly-cis-Undecaprenyl diphosphate + 8 Diphosphate (R06447, EC 2.5.1.31). Catalysed by undecaprenyl diphosphate synthase: Marpi_0073.
  di-trans,poly-cis-Undecaprenyl diphosphate => di-trans,poly-cis-Undecaprenyl phosphate. di-trans,poly-cis-Undecaprenyl diphosphate + H2O <=> di-trans,poly-cis-Undecaprenyl phosphate + Orthophosphate (R05627, EC 3.6.1.27). Catalysed by undecaprenyl-diphosphatase: Marpi_1831.

Other genes on the map:
  Marpi_1630: membrane carboxypeptidase (penicillin-binding protein) [K05366; EC 2.4.99.28, 3.4.16.4]
  Marpi_1402: cell division protein FtsI/penicillin-binding protein 2 [K05515; EC 3.4.16.4]
  Marpi_2007: cell division protein FtsI/penicillin-binding protein 2 [K03587; EC 3.4.16.4]
  Marpi_1962: D-alanyl-D-alanine carboxypeptidase (penicillin-binding protein 4) [K07259; EC 3.4.16.4, 3.4.21.-]
